A KEGG organism pathway
Organism: Citrobacter sp. TSA-1 (Prokaryotes > Bacteria > Enterobacteria > Citrobacter)
Genes are placed on KEGG's reference pathway by orthology. The organism may not use every step.

Genes
- HF677_018240: beta-galactosidase [K01190; EC 3.2.1.23]
- ebgA (HF677_002985): beta-galactosidase subunit alpha [K12111; EC 3.2.1.23]
- HF677_002980: evolved beta-galactosidase subunit beta [K12112]

The pathway described above: Other glycan degradation - Citrobacter sp. TSA-1
KEGG pathway cib00511
Class: Metabolism > Glycan biosynthesis and metabolism
